ecModel_batch_improved (Yeast-Species-GEMs, ec_Schizosaccharomyces_pombe_GEM): Steroid biosynthesis (part 3 of 3)
Organism: Schizosaccharomyces pombe
300 reactions and 24 genes.

215. TAG lipase (1-18:1, 2-18:1, 3-18:1), lipid particle (No2)
   2.05e-05 prot_Q9Y827 [cytoplasm] + pmet_r_3295 [lipid particle] => H+ [lipid particle] + oleate [lipid particle] + diglyceride (1-18:1, 2-18:1) [lipid particle]
   Genes: YEX5_SCHPO

216. TAG lipase (1-18:1, 2-18:1, 3-18:1), lipid particle (No3)
   5.623e-07 prot_Q9Y7P3 [cytoplasm] + pmet_r_3295 [lipid particle] => H+ [lipid particle] + oleate [lipid particle] + diglyceride (1-18:1, 2-18:1) [lipid particle]
   Genes: TLG3_SCHPO

217. PC phospholipase A2 (1-16:0, 2-16:1), lipid particle (No1)
   H2O [lipid particle] + phosphatidylcholine (1-16:0, 2-16:1) [lipid particle] + 2.05e-05 prot_Q9Y827 [cytoplasm] => H+ [lipid particle] + palmitoleate [lipid particle] + 1-acylglycerophosphocholine (16:0) [lipid particle]
   Genes: YEX5_SCHPO

218. PC phospholipase A2 (1-16:1, 2-16:1), lipid particle (No1)
   H2O [lipid particle] + phosphatidylcholine (1-16:1, 2-16:1) [lipid particle] + 2.05e-05 prot_Q9Y827 [cytoplasm] => H+ [lipid particle] + palmitoleate [lipid particle] + 1-acylglycerophosphocholine (16:1) [lipid particle]
   Genes: YEX5_SCHPO

219. PC phospholipase A2 (1-18:0, 2-16:1), lipid particle (No1)
   H2O [lipid particle] + phosphatidylcholine (1-18:0, 2-16:1) [lipid particle] + 2.05e-05 prot_Q9Y827 [cytoplasm] => H+ [lipid particle] + palmitoleate [lipid particle] + 1-acylglycerophosphocholine (18:0) [lipid particle]
   Genes: YEX5_SCHPO

220. PC phospholipase A2 (1-18:1, 2-16:1), lipid particle (No1)
   H2O [lipid particle] + phosphatidylcholine (1-18:1, 2-16:1) [lipid particle] + 2.05e-05 prot_Q9Y827 [cytoplasm] => H+ [lipid particle] + palmitoleate [lipid particle] + 1-acylglycerophosphocholine (18:1) [lipid particle]
   Genes: YEX5_SCHPO

221. PC phospholipase A2 (1-16:0, 2-18:1), lipid particle (No1)
   H2O [lipid particle] + phosphatidylcholine (1-16:0, 2-18:1) [lipid particle] + 2.05e-05 prot_Q9Y827 [cytoplasm] => H+ [lipid particle] + oleate [lipid particle] + 1-acylglycerophosphocholine (16:0) [lipid particle]
   Genes: YEX5_SCHPO

222. PC phospholipase A2 (1-16:1, 2-18:1), lipid particle (No1)
   H2O [lipid particle] + phosphatidylcholine (1-16:1, 2-18:1) [lipid particle] + 2.05e-05 prot_Q9Y827 [cytoplasm] => H+ [lipid particle] + oleate [lipid particle] + 1-acylglycerophosphocholine (16:1) [lipid particle]
   Genes: YEX5_SCHPO

223. PC phospholipase A2 (1-18:0, 2-18:1), lipid particle (No1)
   H2O [lipid particle] + phosphatidylcholine (1-18:0, 2-18:1) [lipid particle] + 2.05e-05 prot_Q9Y827 [cytoplasm] => H+ [lipid particle] + oleate [lipid particle] + 1-acylglycerophosphocholine (18:0) [lipid particle]
   Genes: YEX5_SCHPO

224. PC phospholipase A2 (1-18:1, 2-18:1), lipid particle (No1)
   H2O [lipid particle] + phosphatidylcholine (1-18:1, 2-18:1) [lipid particle] + 2.05e-05 prot_Q9Y827 [cytoplasm] => H+ [lipid particle] + oleate [lipid particle] + 1-acylglycerophosphocholine (18:1) [lipid particle]
   Genes: YEX5_SCHPO

225. PE phospholipase A2 (1-16:0, 2-16:1), lipid particle (No1)
   H2O [lipid particle] + phosphatidylethanolamine (1-16:0, 2-16:1) [lipid particle] + 2.05e-05 prot_Q9Y827 [cytoplasm] => H+ [lipid particle] + palmitoleate [lipid particle] + 1-acylglycerophosphoethanolamine (16:0) [lipid particle]
   Genes: YEX5_SCHPO

226. PE phospholipase A2 (1-16:1, 2-16:1), lipid particle (No1)
   H2O [lipid particle] + phosphatidylethanolamine (1-16:1, 2-16:1) [lipid particle] + 2.05e-05 prot_Q9Y827 [cytoplasm] => H+ [lipid particle] + palmitoleate [lipid particle] + 1-acylglycerophosphoethanolamine (16:1) [lipid particle]
   Genes: YEX5_SCHPO

227. PE phospholipase A2 (1-18:0, 2-16:1), lipid particle (No1)
   H2O [lipid particle] + phosphatidylethanolamine (1-18:0, 2-16:1) [lipid particle] + 2.05e-05 prot_Q9Y827 [cytoplasm] => H+ [lipid particle] + palmitoleate [lipid particle] + 1-acylglycerophosphoethanolamine (18:0) [lipid particle]
   Genes: YEX5_SCHPO

228. PE phospholipase A2 (1-18:1, 2-16:1), lipid particle (No1)
   H2O [lipid particle] + phosphatidylethanolamine (1-18:1, 2-16:1) [lipid particle] + 2.05e-05 prot_Q9Y827 [cytoplasm] => H+ [lipid particle] + palmitoleate [lipid particle] + 1-acylglycerophosphoethanolamine (18:1) [lipid particle]
   Genes: YEX5_SCHPO

229. PE phospholipase A2 (1-16:0, 2-18:1), lipid particle (No1)
   H2O [lipid particle] + phosphatidylethanolamine (1-16:0, 2-18:1) [lipid particle] + 2.05e-05 prot_Q9Y827 [cytoplasm] => H+ [lipid particle] + oleate [lipid particle] + 1-acylglycerophosphoethanolamine (16:0) [lipid particle]
   Genes: YEX5_SCHPO

230. PE phospholipase A2 (1-16:1, 2-18:1), lipid particle (No1)
   H2O [lipid particle] + phosphatidylethanolamine (1-16:1, 2-18:1) [lipid particle] + 2.05e-05 prot_Q9Y827 [cytoplasm] => H+ [lipid particle] + oleate [lipid particle] + 1-acylglycerophosphoethanolamine (16:1) [lipid particle]
   Genes: YEX5_SCHPO

231. PE phospholipase A2 (1-18:0, 2-18:1), lipid particle (No1)
   H2O [lipid particle] + phosphatidylethanolamine (1-18:0, 2-18:1) [lipid particle] + 2.05e-05 prot_Q9Y827 [cytoplasm] => H+ [lipid particle] + oleate [lipid particle] + 1-acylglycerophosphoethanolamine (18:0) [lipid particle]
   Genes: YEX5_SCHPO

232. PE phospholipase A2 (1-18:1, 2-18:1), lipid particle (No1)
   H2O [lipid particle] + phosphatidylethanolamine (1-18:1, 2-18:1) [lipid particle] + 2.05e-05 prot_Q9Y827 [cytoplasm] => H+ [lipid particle] + oleate [lipid particle] + 1-acylglycerophosphoethanolamine (18:1) [lipid particle]
   Genes: YEX5_SCHPO

233. acyl-CoA:sterol acyltransferase (oleoyl-CoA:episterol), ER membrane (No1)
   oleoyl-CoA [endoplasmic reticulum membrane] + episterol [endoplasmic reticulum membrane] + 2.69e-08 prot_Q10269 [cytoplasm] => coenzyme A [endoplasmic reticulum membrane] + episteryl oleate [endoplasmic reticulum membrane]
   Genes: AREH1_SCHPO

234. acyl-CoA:sterol acyltransferase (oleoyl-CoA:episterol), ER membrane (reversible) (No1)
   coenzyme A [endoplasmic reticulum membrane] + episteryl oleate [endoplasmic reticulum membrane] + 2.69e-08 prot_Q10269 [cytoplasm] => oleoyl-CoA [endoplasmic reticulum membrane] + episterol [endoplasmic reticulum membrane]
   Genes: AREH1_SCHPO

235. acyl-CoA:sterol acyltransferase (oleoyl-CoA:ergosterol), ER membrane (No1)
   oleoyl-CoA [endoplasmic reticulum membrane] + ergosterol [endoplasmic reticulum membrane] + 2.69e-08 prot_Q10269 [cytoplasm] => coenzyme A [endoplasmic reticulum membrane] + ergosteryl oleate [endoplasmic reticulum membrane]
   Genes: AREH1_SCHPO

236. acyl-CoA:sterol acyltransferase (oleoyl-CoA:ergosterol), ER membrane (reversible) (No1)
   coenzyme A [endoplasmic reticulum membrane] + ergosteryl oleate [endoplasmic reticulum membrane] + 2.69e-08 prot_Q10269 [cytoplasm] => oleoyl-CoA [endoplasmic reticulum membrane] + ergosterol [endoplasmic reticulum membrane]
   Genes: AREH1_SCHPO

237. acyl-CoA:sterol acyltransferase (oleoyl-CoA:fecosterol), ER membrane (No1)
   oleoyl-CoA [endoplasmic reticulum membrane] + fecosterol [endoplasmic reticulum membrane] + 2.69e-08 prot_Q10269 [cytoplasm] => coenzyme A [endoplasmic reticulum membrane] + fecosteryl oleate [endoplasmic reticulum membrane]
   Genes: AREH1_SCHPO

238. acyl-CoA:sterol acyltransferase (oleoyl-CoA:fecosterol), ER membrane (reversible) (No1)
   coenzyme A [endoplasmic reticulum membrane] + fecosteryl oleate [endoplasmic reticulum membrane] + 2.69e-08 prot_Q10269 [cytoplasm] => oleoyl-CoA [endoplasmic reticulum membrane] + fecosterol [endoplasmic reticulum membrane]
   Genes: AREH1_SCHPO

239. acyl-CoA:sterol acyltransferase (oleoyl-CoA:lanosterol), ER membrane (No1)
   oleoyl-CoA [endoplasmic reticulum membrane] + lanosterol [endoplasmic reticulum membrane] + 2.69e-08 prot_Q10269 [cytoplasm] => coenzyme A [endoplasmic reticulum membrane] + lanosteryl oleate [endoplasmic reticulum membrane]
   Genes: AREH1_SCHPO

240. acyl-CoA:sterol acyltransferase (oleoyl-CoA:lanosterol), ER membrane (reversible) (No1)
   coenzyme A [endoplasmic reticulum membrane] + lanosteryl oleate [endoplasmic reticulum membrane] + 2.69e-08 prot_Q10269 [cytoplasm] => oleoyl-CoA [endoplasmic reticulum membrane] + lanosterol [endoplasmic reticulum membrane]
   Genes: AREH1_SCHPO

241. acyl-CoA:sterol acyltransferase (oleoyl-CoA:zymosterol), ER membrane (No1)
   oleoyl-CoA [endoplasmic reticulum membrane] + zymosterol [endoplasmic reticulum membrane] + 2.69e-08 prot_Q10269 [cytoplasm] => coenzyme A [endoplasmic reticulum membrane] + zymosteryl oleate [endoplasmic reticulum membrane]
   Genes: AREH1_SCHPO

242. acyl-CoA:sterol acyltransferase (oleoyl-CoA:zymosterol), ER membrane (reversible) (No1)
   coenzyme A [endoplasmic reticulum membrane] + zymosteryl oleate [endoplasmic reticulum membrane] + 2.69e-08 prot_Q10269 [cytoplasm] => oleoyl-CoA [endoplasmic reticulum membrane] + zymosterol [endoplasmic reticulum membrane]
   Genes: AREH1_SCHPO

243. diacylglycerol acyltransferase (1-16:0, 2-16:1, 3-18:1), ER membrane (arm)
   oleoyl-CoA + diglyceride (1-16:0, 2-16:1) => pmet_r_2392  (endoplasmic reticulum membrane)
   Genes: AREH1_SCHPO or DGAT2_SCHPO

244. diacylglycerol acyltransferase (1-16:0, 2-16:1, 3-18:1), ER membrane (No1)
   2.69e-08 prot_Q10269 [cytoplasm] + pmet_r_2392 [endoplasmic reticulum membrane] => coenzyme A [endoplasmic reticulum membrane] + triglyceride (1-16:0, 2-16:1, 3-18:1) [endoplasmic reticulum membrane]
   Genes: AREH1_SCHPO

245. diacylglycerol acyltransferase (1-16:0, 2-16:1, 3-18:1), ER membrane (No2)
   0.00032051 prot_O74850 [cytoplasm] + pmet_r_2392 [endoplasmic reticulum membrane] => coenzyme A [endoplasmic reticulum membrane] + triglyceride (1-16:0, 2-16:1, 3-18:1) [endoplasmic reticulum membrane]
   Genes: DGAT2_SCHPO

246. diacylglycerol acyltransferase (1-16:0, 2-18:1, 3-18:1), ER membrane (arm)
   oleoyl-CoA + diglyceride (1-16:0, 2-18:1) => pmet_r_2393  (endoplasmic reticulum membrane)
   Genes: AREH1_SCHPO or DGAT2_SCHPO

247. diacylglycerol acyltransferase (1-16:0, 2-18:1, 3-18:1), ER membrane (No1)
   2.69e-08 prot_Q10269 [cytoplasm] + pmet_r_2393 [endoplasmic reticulum membrane] => coenzyme A [endoplasmic reticulum membrane] + triglyceride (1-16:0, 2-18:1, 3-18:1) [endoplasmic reticulum membrane]
   Genes: AREH1_SCHPO

248. diacylglycerol acyltransferase (1-16:0, 2-18:1, 3-18:1), ER membrane (No2)
   0.00032051 prot_O74850 [cytoplasm] + pmet_r_2393 [endoplasmic reticulum membrane] => coenzyme A [endoplasmic reticulum membrane] + triglyceride (1-16:0, 2-18:1, 3-18:1) [endoplasmic reticulum membrane]
   Genes: DGAT2_SCHPO

249. diacylglycerol acyltransferase (1-16:1, 2-16:1, 3-18:1), ER membrane (arm)
   oleoyl-CoA + diglyceride (1-16:1, 2-16:1) => pmet_r_2394  (endoplasmic reticulum membrane)
   Genes: AREH1_SCHPO or DGAT2_SCHPO

250. diacylglycerol acyltransferase (1-16:1, 2-16:1, 3-18:1), ER membrane (No1)
   2.69e-08 prot_Q10269 [cytoplasm] + pmet_r_2394 [endoplasmic reticulum membrane] => coenzyme A [endoplasmic reticulum membrane] + triglyceride (1-16:1, 2-16:1, 3-18:1) [endoplasmic reticulum membrane]
   Genes: AREH1_SCHPO

251. diacylglycerol acyltransferase (1-16:1, 2-16:1, 3-18:1), ER membrane (No2)
   0.00032051 prot_O74850 [cytoplasm] + pmet_r_2394 [endoplasmic reticulum membrane] => coenzyme A [endoplasmic reticulum membrane] + triglyceride (1-16:1, 2-16:1, 3-18:1) [endoplasmic reticulum membrane]
   Genes: DGAT2_SCHPO

252. diacylglycerol acyltransferase (1-16:1, 2-18:1, 3-18:1), ER membrane (arm)
   oleoyl-CoA + diglyceride (1-16:1, 2-18:1) => pmet_r_2395  (endoplasmic reticulum membrane)
   Genes: AREH1_SCHPO or DGAT2_SCHPO

253. diacylglycerol acyltransferase (1-16:1, 2-18:1, 3-18:1), ER membrane (No1)
   2.69e-08 prot_Q10269 [cytoplasm] + pmet_r_2395 [endoplasmic reticulum membrane] => coenzyme A [endoplasmic reticulum membrane] + triglyceride (1-16:1, 2-18:1, 3-18:1) [endoplasmic reticulum membrane]
   Genes: AREH1_SCHPO

254. diacylglycerol acyltransferase (1-16:1, 2-18:1, 3-18:1), ER membrane (No2)
   0.00032051 prot_O74850 [cytoplasm] + pmet_r_2395 [endoplasmic reticulum membrane] => coenzyme A [endoplasmic reticulum membrane] + triglyceride (1-16:1, 2-18:1, 3-18:1) [endoplasmic reticulum membrane]
   Genes: DGAT2_SCHPO

255. diacylglycerol acyltransferase (1-18:0, 2-16:1, 3-18:1), ER membrane (arm)
   oleoyl-CoA + diglyceride (1-18:0, 2-16:1) => pmet_r_2396  (endoplasmic reticulum membrane)
   Genes: AREH1_SCHPO or DGAT2_SCHPO

256. diacylglycerol acyltransferase (1-18:0, 2-16:1, 3-18:1), ER membrane (No1)
   2.69e-08 prot_Q10269 [cytoplasm] + pmet_r_2396 [endoplasmic reticulum membrane] => coenzyme A [endoplasmic reticulum membrane] + triglyceride (1-18:0, 2-16:1, 3-18:1) [endoplasmic reticulum membrane]
   Genes: AREH1_SCHPO

257. diacylglycerol acyltransferase (1-18:0, 2-16:1, 3-18:1), ER membrane (No2)
   0.00032051 prot_O74850 [cytoplasm] + pmet_r_2396 [endoplasmic reticulum membrane] => coenzyme A [endoplasmic reticulum membrane] + triglyceride (1-18:0, 2-16:1, 3-18:1) [endoplasmic reticulum membrane]
   Genes: DGAT2_SCHPO

258. diacylglycerol acyltransferase (1-18:0, 2-18:1, 3-18:1), ER membrane (arm)
   oleoyl-CoA + diglyceride (1-18:0, 2-18:1) => pmet_r_2397  (endoplasmic reticulum membrane)
   Genes: AREH1_SCHPO or DGAT2_SCHPO

259. diacylglycerol acyltransferase (1-18:0, 2-18:1, 3-18:1), ER membrane (No1)
   2.69e-08 prot_Q10269 [cytoplasm] + pmet_r_2397 [endoplasmic reticulum membrane] => coenzyme A [endoplasmic reticulum membrane] + triglyceride (1-18:0, 2-18:1, 3-18:1) [endoplasmic reticulum membrane]
   Genes: AREH1_SCHPO

260. diacylglycerol acyltransferase (1-18:0, 2-18:1, 3-18:1), ER membrane (No2)
   0.00032051 prot_O74850 [cytoplasm] + pmet_r_2397 [endoplasmic reticulum membrane] => coenzyme A [endoplasmic reticulum membrane] + triglyceride (1-18:0, 2-18:1, 3-18:1) [endoplasmic reticulum membrane]
   Genes: DGAT2_SCHPO

261. diacylglycerol acyltransferase (1-18:1, 2-16:1, 3-18:1), ER membrane (arm)
   oleoyl-CoA + diglyceride (1-18:1, 2-16:1) => pmet_r_2398  (endoplasmic reticulum membrane)
   Genes: AREH1_SCHPO or DGAT2_SCHPO

262. diacylglycerol acyltransferase (1-18:1, 2-16:1, 3-18:1), ER membrane (No1)
   2.69e-08 prot_Q10269 [cytoplasm] + pmet_r_2398 [endoplasmic reticulum membrane] => coenzyme A [endoplasmic reticulum membrane] + triglyceride (1-18:1, 2-16:1, 3-18:1) [endoplasmic reticulum membrane]
   Genes: AREH1_SCHPO

263. diacylglycerol acyltransferase (1-18:1, 2-16:1, 3-18:1), ER membrane (No2)
   0.00032051 prot_O74850 [cytoplasm] + pmet_r_2398 [endoplasmic reticulum membrane] => coenzyme A [endoplasmic reticulum membrane] + triglyceride (1-18:1, 2-16:1, 3-18:1) [endoplasmic reticulum membrane]
   Genes: DGAT2_SCHPO

264. diacylglycerol acyltransferase (1-18:1, 2-18:1, 3-18:1), ER membrane (arm)
   oleoyl-CoA + diglyceride (1-18:1, 2-18:1) => pmet_r_2399  (endoplasmic reticulum membrane)
   Genes: AREH1_SCHPO or DGAT2_SCHPO

265. diacylglycerol acyltransferase (1-18:1, 2-18:1, 3-18:1), ER membrane (No1)
   2.69e-08 prot_Q10269 [cytoplasm] + pmet_r_2399 [endoplasmic reticulum membrane] => coenzyme A [endoplasmic reticulum membrane] + triglyceride (1-18:1, 2-18:1, 3-18:1) [endoplasmic reticulum membrane]
   Genes: AREH1_SCHPO

266. diacylglycerol acyltransferase (1-18:1, 2-18:1, 3-18:1), ER membrane (No2)
   0.00032051 prot_O74850 [cytoplasm] + pmet_r_2399 [endoplasmic reticulum membrane] => coenzyme A [endoplasmic reticulum membrane] + triglyceride (1-18:1, 2-18:1, 3-18:1) [endoplasmic reticulum membrane]
   Genes: DGAT2_SCHPO

267. acyl-CoA:sterol acyltransferase (palmitoleoyl-CoA:zymosterol), ER membrane (No1)
   palmitoleoyl-CoA(4-) [endoplasmic reticulum membrane] + zymosterol [endoplasmic reticulum membrane] + 2.69e-08 prot_Q10269 [cytoplasm] => coenzyme A [endoplasmic reticulum membrane] + zymosteryl palmitoleate [endoplasmic reticulum membrane]
   Genes: AREH1_SCHPO

268. acyl-CoA:sterol acyltransferase (palmitoleoyl-CoA:zymosterol), ER membrane (reversible) (No1)
   coenzyme A [endoplasmic reticulum membrane] + zymosteryl palmitoleate [endoplasmic reticulum membrane] + 2.69e-08 prot_Q10269 [cytoplasm] => palmitoleoyl-CoA(4-) [endoplasmic reticulum membrane] + zymosterol [endoplasmic reticulum membrane]
   Genes: AREH1_SCHPO

269. acyl-CoA:sterol acyltransferase (palmitoleoyl-CoA:episterol), ER membrane (No1)
   palmitoleoyl-CoA(4-) [endoplasmic reticulum membrane] + episterol [endoplasmic reticulum membrane] + 2.69e-08 prot_Q10269 [cytoplasm] => coenzyme A [endoplasmic reticulum membrane] + episteryl palmitoleate [endoplasmic reticulum membrane]
   Genes: AREH1_SCHPO

270. acyl-CoA:sterol acyltransferase (palmitoleoyl-CoA:episterol), ER membrane (reversible) (No1)
   coenzyme A [endoplasmic reticulum membrane] + episteryl palmitoleate [endoplasmic reticulum membrane] + 2.69e-08 prot_Q10269 [cytoplasm] => palmitoleoyl-CoA(4-) [endoplasmic reticulum membrane] + episterol [endoplasmic reticulum membrane]
   Genes: AREH1_SCHPO

271. acyl-CoA:sterol acyltransferase (palmitoleoyl-CoA:ergosterol), ER membrane (No1)
   palmitoleoyl-CoA(4-) [endoplasmic reticulum membrane] + ergosterol [endoplasmic reticulum membrane] + 2.69e-08 prot_Q10269 [cytoplasm] => coenzyme A [endoplasmic reticulum membrane] + ergosteryl palmitoleate [endoplasmic reticulum membrane]
   Genes: AREH1_SCHPO

272. acyl-CoA:sterol acyltransferase (palmitoleoyl-CoA:ergosterol), ER membrane (reversible) (No1)
   coenzyme A [endoplasmic reticulum membrane] + ergosteryl palmitoleate [endoplasmic reticulum membrane] + 2.69e-08 prot_Q10269 [cytoplasm] => palmitoleoyl-CoA(4-) [endoplasmic reticulum membrane] + ergosterol [endoplasmic reticulum membrane]
   Genes: AREH1_SCHPO

273. acyl-CoA:sterol acyltransferase (palmitoleoyl-CoA:fecosterol), ER membrane (No1)
   palmitoleoyl-CoA(4-) [endoplasmic reticulum membrane] + fecosterol [endoplasmic reticulum membrane] + 2.69e-08 prot_Q10269 [cytoplasm] => coenzyme A [endoplasmic reticulum membrane] + fecosteryl palmitoleate [endoplasmic reticulum membrane]
   Genes: AREH1_SCHPO

274. acyl-CoA:sterol acyltransferase (palmitoleoyl-CoA:fecosterol), ER membrane (reversible) (No1)
   coenzyme A [endoplasmic reticulum membrane] + fecosteryl palmitoleate [endoplasmic reticulum membrane] + 2.69e-08 prot_Q10269 [cytoplasm] => palmitoleoyl-CoA(4-) [endoplasmic reticulum membrane] + fecosterol [endoplasmic reticulum membrane]
   Genes: AREH1_SCHPO

275. acyl-CoA:sterol acyltransferase (palmitoleoyl-CoA:lanosterol), ER membrane (No1)
   palmitoleoyl-CoA(4-) [endoplasmic reticulum membrane] + lanosterol [endoplasmic reticulum membrane] + 2.69e-08 prot_Q10269 [cytoplasm] => coenzyme A [endoplasmic reticulum membrane] + lanosteryl palmitoleate [endoplasmic reticulum membrane]
   Genes: AREH1_SCHPO

276. acyl-CoA:sterol acyltransferase (palmitoleoyl-CoA:lanosterol), ER membrane (reversible) (No1)
   coenzyme A [endoplasmic reticulum membrane] + lanosteryl palmitoleate [endoplasmic reticulum membrane] + 2.69e-08 prot_Q10269 [cytoplasm] => palmitoleoyl-CoA(4-) [endoplasmic reticulum membrane] + lanosterol [endoplasmic reticulum membrane]
   Genes: AREH1_SCHPO

277. diacylglycerol acyltransferase (1-16:0, 2-16:1, 3-16:1), ER membrane (arm)
   palmitoleoyl-CoA(4-) + diglyceride (1-16:0, 2-16:1) => pmet_r_2376  (endoplasmic reticulum membrane)
   Genes: AREH1_SCHPO or DGAT2_SCHPO

278. diacylglycerol acyltransferase (1-16:0, 2-16:1, 3-16:1), ER membrane (No1)
   2.69e-08 prot_Q10269 [cytoplasm] + pmet_r_2376 [endoplasmic reticulum membrane] => coenzyme A [endoplasmic reticulum membrane] + triglyceride (1-16:0, 2-16:1, 3-16:1) [endoplasmic reticulum membrane]
   Genes: AREH1_SCHPO

279. diacylglycerol acyltransferase (1-16:0, 2-16:1, 3-16:1), ER membrane (No2)
   0.00032051 prot_O74850 [cytoplasm] + pmet_r_2376 [endoplasmic reticulum membrane] => coenzyme A [endoplasmic reticulum membrane] + triglyceride (1-16:0, 2-16:1, 3-16:1) [endoplasmic reticulum membrane]
   Genes: DGAT2_SCHPO

280. diacylglycerol acyltransferase (1-16:0, 2-18:1, 3-16:1), ER membrane (arm)
   palmitoleoyl-CoA(4-) + diglyceride (1-16:0, 2-18:1) => pmet_r_2377  (endoplasmic reticulum membrane)
   Genes: AREH1_SCHPO or DGAT2_SCHPO

281. diacylglycerol acyltransferase (1-16:0, 2-18:1, 3-16:1), ER membrane (No1)
   2.69e-08 prot_Q10269 [cytoplasm] + pmet_r_2377 [endoplasmic reticulum membrane] => coenzyme A [endoplasmic reticulum membrane] + triglyceride (1-16:0, 2-18:1, 3-16:1) [endoplasmic reticulum membrane]
   Genes: AREH1_SCHPO

282. diacylglycerol acyltransferase (1-16:0, 2-18:1, 3-16:1), ER membrane (No2)
   0.00032051 prot_O74850 [cytoplasm] + pmet_r_2377 [endoplasmic reticulum membrane] => coenzyme A [endoplasmic reticulum membrane] + triglyceride (1-16:0, 2-18:1, 3-16:1) [endoplasmic reticulum membrane]
   Genes: DGAT2_SCHPO

283. diacylglycerol acyltransferase (1-16:1, 2-16:1, 3-16:1), ER membrane (arm)
   palmitoleoyl-CoA(4-) + diglyceride (1-16:1, 2-16:1) => pmet_r_2378  (endoplasmic reticulum membrane)
   Genes: AREH1_SCHPO or DGAT2_SCHPO

284. diacylglycerol acyltransferase (1-16:1, 2-16:1, 3-16:1), ER membrane (No1)
   2.69e-08 prot_Q10269 [cytoplasm] + pmet_r_2378 [endoplasmic reticulum membrane] => coenzyme A [endoplasmic reticulum membrane] + triglyceride (1-16:1, 2-16:1, 3-16:1) [endoplasmic reticulum membrane]
   Genes: AREH1_SCHPO

285. diacylglycerol acyltransferase (1-16:1, 2-16:1, 3-16:1), ER membrane (No2)
   0.00032051 prot_O74850 [cytoplasm] + pmet_r_2378 [endoplasmic reticulum membrane] => coenzyme A [endoplasmic reticulum membrane] + triglyceride (1-16:1, 2-16:1, 3-16:1) [endoplasmic reticulum membrane]
   Genes: DGAT2_SCHPO

286. diacylglycerol acyltransferase (1-16:1, 2-18:1, 3-16:1), ER membrane (arm)
   palmitoleoyl-CoA(4-) + diglyceride (1-16:1, 2-18:1) => pmet_r_2379  (endoplasmic reticulum membrane)
   Genes: AREH1_SCHPO or DGAT2_SCHPO

287. diacylglycerol acyltransferase (1-16:1, 2-18:1, 3-16:1), ER membrane (No1)
   2.69e-08 prot_Q10269 [cytoplasm] + pmet_r_2379 [endoplasmic reticulum membrane] => coenzyme A [endoplasmic reticulum membrane] + triglyceride (1-16:1, 2-18:1, 3-16:1) [endoplasmic reticulum membrane]
   Genes: AREH1_SCHPO

288. diacylglycerol acyltransferase (1-16:1, 2-18:1, 3-16:1), ER membrane (No2)
   0.00032051 prot_O74850 [cytoplasm] + pmet_r_2379 [endoplasmic reticulum membrane] => coenzyme A [endoplasmic reticulum membrane] + triglyceride (1-16:1, 2-18:1, 3-16:1) [endoplasmic reticulum membrane]
   Genes: DGAT2_SCHPO

289. diacylglycerol acyltransferase (1-18:0, 2-16:1, 3-16:1), ER membrane (arm)
   palmitoleoyl-CoA(4-) + diglyceride (1-18:0, 2-16:1) => pmet_r_2380  (endoplasmic reticulum membrane)
   Genes: AREH1_SCHPO or DGAT2_SCHPO

290. diacylglycerol acyltransferase (1-18:0, 2-16:1, 3-16:1), ER membrane (No1)
   2.69e-08 prot_Q10269 [cytoplasm] + pmet_r_2380 [endoplasmic reticulum membrane] => coenzyme A [endoplasmic reticulum membrane] + triglyceride (1-18:0, 2-16:1, 3-16:1) [endoplasmic reticulum membrane]
   Genes: AREH1_SCHPO

291. diacylglycerol acyltransferase (1-18:0, 2-16:1, 3-16:1), ER membrane (No2)
   0.00032051 prot_O74850 [cytoplasm] + pmet_r_2380 [endoplasmic reticulum membrane] => coenzyme A [endoplasmic reticulum membrane] + triglyceride (1-18:0, 2-16:1, 3-16:1) [endoplasmic reticulum membrane]
   Genes: DGAT2_SCHPO

292. diacylglycerol acyltransferase (1-18:0, 2-18:1, 3-16:1), ER membrane (arm)
   palmitoleoyl-CoA(4-) + diglyceride (1-18:0, 2-18:1) => pmet_r_2381  (endoplasmic reticulum membrane)
   Genes: AREH1_SCHPO or DGAT2_SCHPO

293. diacylglycerol acyltransferase (1-18:0, 2-18:1, 3-16:1), ER membrane (No1)
   2.69e-08 prot_Q10269 [cytoplasm] + pmet_r_2381 [endoplasmic reticulum membrane] => coenzyme A [endoplasmic reticulum membrane] + triglyceride (1-18:0, 2-18:1, 3-16:1) [endoplasmic reticulum membrane]
   Genes: AREH1_SCHPO

294. diacylglycerol acyltransferase (1-18:0, 2-18:1, 3-16:1), ER membrane (No2)
   0.00032051 prot_O74850 [cytoplasm] + pmet_r_2381 [endoplasmic reticulum membrane] => coenzyme A [endoplasmic reticulum membrane] + triglyceride (1-18:0, 2-18:1, 3-16:1) [endoplasmic reticulum membrane]
   Genes: DGAT2_SCHPO

295. diacylglycerol acyltransferase (1-18:1, 2-16:1, 3-16:1), ER membrane (arm)
   palmitoleoyl-CoA(4-) + diglyceride (1-18:1, 2-16:1) => pmet_r_2382  (endoplasmic reticulum membrane)
   Genes: AREH1_SCHPO or DGAT2_SCHPO

296. diacylglycerol acyltransferase (1-18:1, 2-16:1, 3-16:1), ER membrane (No1)
   2.69e-08 prot_Q10269 [cytoplasm] + pmet_r_2382 [endoplasmic reticulum membrane] => coenzyme A [endoplasmic reticulum membrane] + triglyceride (1-18:1, 2-16:1, 3-16:1) [endoplasmic reticulum membrane]
   Genes: AREH1_SCHPO

297. diacylglycerol acyltransferase (1-18:1, 2-16:1, 3-16:1), ER membrane (No2)
   0.00032051 prot_O74850 [cytoplasm] + pmet_r_2382 [endoplasmic reticulum membrane] => coenzyme A [endoplasmic reticulum membrane] + triglyceride (1-18:1, 2-16:1, 3-16:1) [endoplasmic reticulum membrane]
   Genes: DGAT2_SCHPO

298. diacylglycerol acyltransferase (1-18:1, 2-18:1, 3-16:1), ER membrane (arm)
   palmitoleoyl-CoA(4-) + diglyceride (1-18:1, 2-18:1) => pmet_r_2383  (endoplasmic reticulum membrane)
   Genes: AREH1_SCHPO or DGAT2_SCHPO

299. diacylglycerol acyltransferase (1-18:1, 2-18:1, 3-16:1), ER membrane (No1)
   2.69e-08 prot_Q10269 [cytoplasm] + pmet_r_2383 [endoplasmic reticulum membrane] => coenzyme A [endoplasmic reticulum membrane] + triglyceride (1-18:1, 2-18:1, 3-16:1) [endoplasmic reticulum membrane]
   Genes: AREH1_SCHPO

300. diacylglycerol acyltransferase (1-18:1, 2-18:1, 3-16:1), ER membrane (No2)
   0.00032051 prot_O74850 [cytoplasm] + pmet_r_2383 [endoplasmic reticulum membrane] => coenzyme A [endoplasmic reticulum membrane] + triglyceride (1-18:1, 2-18:1, 3-16:1) [endoplasmic reticulum membrane]
   Genes: DGAT2_SCHPO